iYali4 (Yarrowia_lipolytica_W29-GEM): Riboflavin metabolism
Organism: Yarrowia lipolytica CLIB122
10 reactions and 9 genes.

1. 3,4-dihydroxy-2-butanone-4-phosphate synthase
   D-ribulose 5-phosphate -> 2-hydroxy-3-oxobutyl phosphate + formate + H+  (cytoplasm)
   Genes: YALI0B08965g

2. riboflavin synthase
   2-hydroxy-3-oxobutyl phosphate + 5-amino-6-(D-ribitylamino)uracil -> 6,7-dimethyl-8-(1-D-ribityl)lumazine + 2 H2O + phosphate  (cytoplasm)
   Genes: YALI0A12045g

3. riboflavin synthase
   2 6,7-dimethyl-8-(1-D-ribityl)lumazine -> 5-amino-6-(D-ribitylamino)uracil + riboflavin  (cytoplasm)
   Genes: YALI0C01111g

4. riboflavin kinase
   ATP + riboflavin -> ADP + FMN + H+  (cytoplasm)
   Genes: YALI0B01826g

5. FMN adenylyltransferase
   ATP + FMN + H+ -> diphosphate + FAD  (cytoplasm)
   Genes: YALI0D25564g

6. acid phosphatase (secreted)
   FMN + H2O -> phosphate + riboflavin  (extracellular)
   Genes: YALI0C06930g

7. GTP cyclohydrolase II
   GTP + 3 H2O -> 2,5-diamino-4-hydroxy-6-(5-phosphoribosylamino)pyrimidine + diphosphate + formate + 2 H+  (cytoplasm)
   Genes: YALI0E02288g

8. 2,5-diamino-6-ribosylamino-4(3H)-pyrimidinone 5'-phosphate reductase (NADPH)
   2,5-diamino-4-hydroxy-6-(5-phosphoribosylamino)pyrimidine + H+ + NADPH -> 2,5-diamino-6-(5-phosphono)ribitylamino-4(3H)-pyrimidinone + NADP(+)  (cytoplasm)
   Genes: YALI0D06501g

9. 2,5-diamino-6-ribitylamino-4(3H)-pyrimidinone 5'-phosphate deaminase
   2,5-diamino-6-(5-phosphono)ribitylamino-4(3H)-pyrimidinone + H+ + H2O -> 5-amino-6-(5-phosphoribitylamino)uracil + ammonium  (cytoplasm)
   Genes: YALI0F12199g

10. riboflavin kinase
   ATP + riboflavin -> ADP + FMN + H+  (mitochondrion)
   Genes: YALI0B01826g